Vesicle trafficking > endocytic trafficking > Retromer-mediated protein recycling > regulatory factor (SNX1)
Oropetium thomaeum, MapMan bin assignment (PLAZA 5.0)

Identifier: 22.4.2.2
Parent bin: Vesicle trafficking > endocytic trafficking > Retromer-mediated protein recycling

Genes assigned to this bin (1):
- Ot_Chr3_g12878
